Organism: Geobacter anodireducens. Proteins placed by automatic annotation (unreviewed entries).

Sub-pathway: XMP from IMP
Step 1 of 1: IMP dehydrogenase (EC 1.1.1.205). Genes: guaB (SE37_04020, A0A0C1U214)
  IMP + NAD(+) + H2O = XMP + NADH + H(+) [RHEA:11708]

Pathway: XMP biosynthesis via de novo pathway (purine metabolism) in Geobacter anodireducens.
